Gut microbiome atlas model msp_1208: Pentose phosphate pathway
Organism: unclassified Lactobacillus (metagenomic species pangenome msp_1208)
11 reactions.
The model file names no subsystems; reactions are grouped by the subsystem or pathway that their identifiers have in BiGG, VMH, KEGG or MetaCyc, so a group may be only a fragment of its pathway.

1. ATP:D-ribose 5-phosphotransferase, EC 2.7.1.15
   ATP + D-Ribose -> ADP + ribose-5-phosphate  (cytosol)

2. ATP:D-ribose-5-phosphate pyrophosphotransferase, EC 2.7.6.1
   ATP + ribose-5-phosphate -> AMP + PRPP  (cytosol)

3. D-Ribose-5-phosphate ketol-isomerase, EC 5.3.1.6
   ribose-5-phosphate <-> D-Ribulose5-phosphate  (cytosol)

4. 6-Phospho-D-gluconate:NADP+ 2-oxidoreductase (decarboxylating), EC 1.1.1.44
   NADP + 6-Phospho-D-gluconate <-> NADPH + CO2 + D-Ribulose5-phosphate  (cytosol)

5. D-Ribulose-5-phosphate 3-epimerase, EC 5.1.3.1
   D-Ribulose5-phosphate <-> D-Xylulose5-phosphate  (cytosol)

6. D-Xylulose 5-phosphate D-glyceraldehyde-3-phosphate-lyase, EC 4.1.2.9
   Phosphate + H+ + D-Xylulose5-phosphate -> H2O + Glyceraldehyde3-phosphate + Acetylphosphate  (cytosol)

7. D-Ribose 1,5-phosphomutase, EC 5.4.2.2, 5.4.2.7
   Ribose 1-phosphate <-> ribose-5-phosphate  (cytosol)

8. ATP:D-Gluconate 6-phosphotransferase, EC 2.7.1.12
   ATP + GLCN -> ADP + 6-Phospho-D-gluconate  (cytosol)

9. beta-D-Glucose-6-phosphate:NADP+ 1-oxoreductase, EC 1.1.1.49
   NADP + beta-D-Glucose 6-phosphate <-> NADPH + H+ + 6-phospho-D-glucono-1-5-lactone  (cytosol)

10. 6-Phospho-D-glucono-1,5-lactone lactonohydrolase, EC 3.1.1.31
   H2O + 6-phospho-D-glucono-1-5-lactone -> H+ + 6-Phospho-D-gluconate  (cytosol)

11. Deoxyribokinase, EC 2.7.1.15
   ADP + deoxyribose-5-phosphate <-> ATP + Thyminose  (cytosol)